phytol salvage pathway

Organism: Solanum pennellii
Source: SpennelliiCyc enzyme list, placed on PMN pathways by enzyme name (computationally predicted pathway/genome database)

Reactions in order:
1. phytol + CTP => H+ + phytyl monophosphate + CDP (EC 2.7.1.182; RXN-7683)
   enzyme: phytol kinase, encoded by Sopen03g020000
2. phytyl monophosphate + a nucleoside triphosphate => phytyl diphosphate + a nucleoside diphosphate (EC 2.7.4; RXN-7763)
   no enzyme is linked to this step in the database

Genes (1): Sopen03g020000

Identifier: PWY-5107
Synonyms: phytyl-PP biosynthesis (from phytol); phytyl-diphosphate biosynthesis (from phytol)
Pathway class: Diterpenoid Biosynthesis
Linked pathways: phytyl diphosphate -> vitamin E biosynthesis (tocopherols) -> phylloquinol biosynthesis; phytol -> chlorophyll a degradation I
Evidence in the reference record: experimental
References: PMID 16306049, 16361393

Summary (from the reference record of this pathway):
General Information: During senescence chlorophyll is degraded by chlorophyllase. This results in the release of large amounts of chlorophyllide and phytol. Although the degradation pathway of chlorophyllide (see chlorophyll a degradation I) has been the subject of a number of studies, the fate of phytol is not so clear. It has been shown that chlorophyll degradation is linked to vitamin E biosynthesis (tocopherols) during senescence, prompting the hypothesis that phytol released from chlorophyll might be channeled into tocopherol synthesis via a salvage pathway. This view was further supported by the phenotype of the Arabidopsis phytol kinase mutant vte5-1. Blocking the first step of phytol salvage, the mutant seed tocopherol levels were reduced to 20% of the wild type[PMID 16361393]. Feeding experiments of Arabidopsis seedlings with radioactive phytol have indeed shown that, besides chlorophyll, free phytol is incorporated into tocopherol and a variety of undefined lipid esters [PMID 16306049]. Moreover, although it is unlikely that large amounts of phytol released from chlorophyll degradation be incorporated into phylloquinone, this compound was nevertheless identified as a product of phytol recycling along with the other lipid esters [PMID 16306049]. Enzymatic steps: Although both enzyme activities required for this pathway (phytol kinase and phytyl-P kinase activities) have been detected in plants, only the enzymes catalyzing the phytol kinase reaction has been isolated: a mutant involved in tocopherol biosynthesis in Arabidopsis (vte5-1) has been shown to be affected in phytyl-P formation. The gene affected by the mutation was subsequently shown to encode a protein with phytol kinase activity when heterologously expressed in E. coli[PMID 16361393].
